MapMan bin: Lipid metabolism > sphingolipid biosynthesis > sphingoid long-chain base phosphate phosphatase
Species: Eragrostis curvula
Database: MapMan bin assignment (PLAZA 5.0)
Identifier: 5.4.9
Parent bin: Lipid metabolism > sphingolipid biosynthesis

Genes assigned to this bin (1):
- EJB05_03943
